One subsystem of 436397.5 (emmamglass/ProbioticsAndWomensHealth), a genome-scale metabolic model of Streptomyces sudanensis: 4 reactions and 1 gene.
The model file names no subsystems; reactions are grouped by the subsystem or pathway that their identifiers have in BiGG, VMH, KEGG or MetaCyc, so a group may be only a fragment of its pathway.
Gene identifiers with a prefix, such as hch:HCH_01597, appear to be sequence matches in KEGG and can belong to other species.

reaction | equation | compartment | EC | gene rule | PMID
5alpha-cholest-7-en-3beta-ol, NAD(P)H:oxygen 5-oxidoreductase | Episterol + NADP <-> 5-Dehydroepisterol + NADPH + H+ | cytosol | 1.14.21.6 | hch:HCH_01597 | -
R07491 | Episterol <-> 2 H+ + 5-Dehydroepisterol | cytosol | 1.14.21.6, 1.3.3.- | hch:HCH_01597 | -
rxn07317 | delta7-Avenasterol <-> 5-Dehydroavenasterol + 2 H+ | cytosol | 1.14.21.6 | hch:HCH_01597 | -
Delta7-Sterol-C5(6)-Desaturase | Lathosterol + NADPH + O2 + H+ -> Provitamin D3 + 2 H2O + NADP | cytosol | 1.14.21.6 | hch:HCH_01597 | -

Subsystem: Steroid biosynthesis